Pathway: Pinene, camphor and geraniol degradation - Empedobacter haloabium
KEGG pathway ehb00907
Organism: Empedobacter haloabium (Prokaryotes > Bacteria > Betaproteobacteria > unclassified Telluria group)
Derived from the reference map by orthology, which does not show that the pathway is active here.
Class: Metabolism > Metabolism of terpenoids and polyketides

Reactions:
- 3-Hydroxy-3-(4-methylpent-3-en-1-yl)glutaryl-CoA => 7-Methyl-3-oxo-6-octenoyl-CoA. 3-Hydroxy-3-(4-methylpent-3-en-1-yl)glutaryl-CoA <=> 7-Methyl-3-oxo-6-octenoyl-CoA + Acetate (R08090, EC 4.1.3.4). Catalysed by hydroxymethylglutaryl-CoA lyase: E7V67_026615.
- 7-Methyl-3-oxo-6-octenoyl-CoA => 5-Methylhex-4-enoyl-CoA. 7-Methyl-3-oxo-6-octenoyl-CoA + CoA <=> 5-Methylhex-4-enoyl-CoA + Acetyl-CoA (R08091, EC 2.3.1.16). Catalysed by acetyl-CoA acyltransferase: E7V67_012890, E7V67_022325, E7V67_023730.
- 5-Methyl-3-oxo-4-hexenoyl-CoA => 3-Methylcrotonyl-CoA. 5-Methyl-3-oxo-4-hexenoyl-CoA + CoA <=> 3-Methylcrotonyl-CoA + Acetyl-CoA (R08095, EC 2.3.1.16). Catalysed by acetyl-CoA acyltransferase: E7V67_012890, E7V67_022325, E7V67_023730.
